lactose degradation III in Candidatus Alloclostridium intestinigallinarum
Subsystem of Alloclostridium_intestinigallinarum_corn_gapFilled_adapted (ParkinsonLab/Chicken_microbiome), a genome-scale metabolic model of Candidatus Alloclostridium intestinigallinarum. It holds 6 reactions and 3 genes.

1. Lactose galactohydrolase (rxn00816_c0), EC 3.2.1.108
   H2O + LACT -> D-Glucose + Galactose  (cytosol)
   Genes: k141_1467_1899_124 and k141_251_2165_3802
   KEGG R01100, R06114; MetaNetX MNXR101000

2. Lactose galactohydrolase (rxn15136_c0), EC 3.2.1.108
   H2O + beta-Lactose -> beta D-Galactose + beta-D-Glucose  (cytosol)
   Genes: k141_251_2165_3802 or k141_1467_1902_124

3. Lactose galactohydrolase (rxn15230_c0), EC 3.2.1.108
   H2O + LACT -> Galactose + ALPHA-D-GLUCOSE  (cytosol)
   Genes: k141_1467_1899_124 and k141_251_2165_3802

4. Lactose galactohydrolase (rxn15582_c0), EC 3.2.1.108
   H2O + LACT -> beta D-Galactose + ALPHA-D-GLUCOSE  (cytosol)
   Genes: k141_251_2165_3802 or k141_1467_1902_124

5. Lactase (rxn15588_c0), EC 3.2.1.108
   H2O + LACT -> beta D-Galactose + beta-D-Glucose  (cytosol)
   Genes: k141_251_2165_3802 or k141_1467_1902_124

6. Lactose galactohydrolase (rxn35560_c0), EC 3.2.1.108
   H2O + beta-Lactose -> D-Glucose + Galactose  (cytosol)
   Genes: k141_251_2165_3802 or k141_1467_1902_124

Genes: k141_1467_1899_124, k141_251_2165_3802, k141_1467_1902_124